HL.SW.v1.0.G042251 targets
Humulus lupulus, PlantRegMap

Method: promoter scan with the factor's binding motif, no further support

Genes with the motif in their promoter (1169):
HL.SW.v1.0.G036882, HL.SW.v1.0.G021148, HL.SW.v1.0.G025369, HL.SW.v1.0.G042461, HL.SW.v1.0.G001272, HL.SW.v1.0.G037726, HL.SW.v1.0.G025982, HL.SW.v1.0.G035844, HL.SW.v1.0.G032419, HL.SW.v1.0.G024831, HL.SW.v1.0.G046691, HL.SW.v1.0.G009908, HL.SW.v1.0.G033745, HL.SW.v1.0.G000415, HL.SW.v1.0.G021110, HL.SW.v1.0.G030568, HL.SW.v1.0.G021153, HL.SW.v1.0.G014717, HL.SW.v1.0.G000843, HL.SW.v1.0.G039778, HL.SW.v1.0.G004246, HL.SW.v1.0.G020923, HL.SW.v1.0.G014043, HL.SW.v1.0.G017587, HL.SW.v1.0.G039103,
HL.SW.v1.0.G039062, HL.SW.v1.0.G004833, HL.SW.v1.0.G001070, HL.SW.v1.0.G038401, HL.SW.v1.0.G032532, HL.SW.v1.0.G032944, HL.SW.v1.0.G042394, HL.SW.v1.0.G003234, HL.SW.v1.0.G040823, HL.SW.v1.0.G023907, HL.SW.v1.0.G002223, HL.SW.v1.0.G028065, HL.SW.v1.0.G013676, HL.SW.v1.0.G015381, HL.SW.v1.0.G037296, HL.SW.v1.0.G045664, HL.SW.v1.0.G006888, HL.SW.v1.0.G025785, HL.SW.v1.0.G044339, HL.SW.v1.0.G043730, HL.SW.v1.0.G008420, HL.SW.v1.0.G014116, HL.SW.v1.0.G005865, HL.SW.v1.0.G020029, HL.SW.v1.0.G027615,
HL.SW.v1.0.G028443, HL.SW.v1.0.G006995, HL.SW.v1.0.G011931, HL.SW.v1.0.G011034, HL.SW.v1.0.G023930, HL.SW.v1.0.G028516, HL.SW.v1.0.G008736, HL.SW.v1.0.G039861, HL.SW.v1.0.G003211, HL.SW.v1.0.G043620, HL.SW.v1.0.G046060, HL.SW.v1.0.G033820, HL.SW.v1.0.G031052, HL.SW.v1.0.G015477, HL.SW.v1.0.G037126, HL.SW.v1.0.G038934, HL.SW.v1.0.G037266, HL.SW.v1.0.G021360, HL.SW.v1.0.G002739, HL.SW.v1.0.G038811, HL.SW.v1.0.G014389, HL.SW.v1.0.G033760, HL.SW.v1.0.G025433, HL.SW.v1.0.G028810, HL.SW.v1.0.G031800,
HL.SW.v1.0.G022354, HL.SW.v1.0.G022846, HL.SW.v1.0.G040538, HL.SW.v1.0.G038820, HL.SW.v1.0.G027729, HL.SW.v1.0.G003522, HL.SW.v1.0.G028105, HL.SW.v1.0.G043774, HL.SW.v1.0.G042174, HL.SW.v1.0.G014420, HL.SW.v1.0.G027168, HL.SW.v1.0.G021010, HL.SW.v1.0.G023012, HL.SW.v1.0.G007994, HL.SW.v1.0.G024950, HL.SW.v1.0.G008022, HL.SW.v1.0.G013193, HL.SW.v1.0.G021396, HL.SW.v1.0.G020036, HL.SW.v1.0.G016527, HL.SW.v1.0.G023017, HL.SW.v1.0.G011809, HL.SW.v1.0.G003198, HL.SW.v1.0.G016026, HL.SW.v1.0.G030163,
HL.SW.v1.0.G042460, HL.SW.v1.0.G014066, HL.SW.v1.0.G033915, HL.SW.v1.0.G026052, HL.SW.v1.0.G045332, HL.SW.v1.0.G026255, HL.SW.v1.0.G018651, HL.SW.v1.0.G007862, HL.SW.v1.0.G020313, HL.SW.v1.0.G030037, HL.SW.v1.0.G027579, HL.SW.v1.0.G017928, HL.SW.v1.0.G023007, HL.SW.v1.0.G022744, HL.SW.v1.0.G041037, HL.SW.v1.0.G010333, HL.SW.v1.0.G035950, HL.SW.v1.0.G041347, HL.SW.v1.0.G031133, HL.SW.v1.0.G032469, HL.SW.v1.0.G013110, HL.SW.v1.0.G005684, HL.SW.v1.0.G002042, HL.SW.v1.0.G009381, HL.SW.v1.0.G008033,
HL.SW.v1.0.G003582, HL.SW.v1.0.G045902, HL.SW.v1.0.G040502, HL.SW.v1.0.G036682, HL.SW.v1.0.G030542, HL.SW.v1.0.G024002, HL.SW.v1.0.G001858, HL.SW.v1.0.G035650, HL.SW.v1.0.G030033, HL.SW.v1.0.G029608, HL.SW.v1.0.G023109, HL.SW.v1.0.G022778, HL.SW.v1.0.G033505, HL.SW.v1.0.G018979, HL.SW.v1.0.G037432, HL.SW.v1.0.G026293, HL.SW.v1.0.G033935, HL.SW.v1.0.G020279, HL.SW.v1.0.G045481, HL.SW.v1.0.G004042, HL.SW.v1.0.G041059, HL.SW.v1.0.G004378, HL.SW.v1.0.G021667, HL.SW.v1.0.G042574, HL.SW.v1.0.G019869,
HL.SW.v1.0.G027628, HL.SW.v1.0.G039955, HL.SW.v1.0.G000568, HL.SW.v1.0.G038684, HL.SW.v1.0.G001660, HL.SW.v1.0.G002360, HL.SW.v1.0.G013404, HL.SW.v1.0.G046337, HL.SW.v1.0.G007812, HL.SW.v1.0.G030068, HL.SW.v1.0.G023336, HL.SW.v1.0.G023870, HL.SW.v1.0.G032938, HL.SW.v1.0.G033534, HL.SW.v1.0.G035376, HL.SW.v1.0.G041790, HL.SW.v1.0.G008877, HL.SW.v1.0.G016438, HL.SW.v1.0.G021534, HL.SW.v1.0.G000458, HL.SW.v1.0.G037011, HL.SW.v1.0.G008809, HL.SW.v1.0.G018991, HL.SW.v1.0.G026220, HL.SW.v1.0.G046612,
HL.SW.v1.0.G010058, HL.SW.v1.0.G012138, HL.SW.v1.0.G043278, HL.SW.v1.0.G041992, HL.SW.v1.0.G021437, HL.SW.v1.0.G018598, HL.SW.v1.0.G037098, HL.SW.v1.0.G029093, HL.SW.v1.0.G025579, HL.SW.v1.0.G011995, HL.SW.v1.0.G005192, HL.SW.v1.0.G011401, HL.SW.v1.0.G031148, HL.SW.v1.0.G012601, HL.SW.v1.0.G042639, HL.SW.v1.0.G005183, HL.SW.v1.0.G029777, HL.SW.v1.0.G017540, HL.SW.v1.0.G044039, HL.SW.v1.0.G043701, HL.SW.v1.0.G005291, HL.SW.v1.0.G037725, HL.SW.v1.0.G018370, HL.SW.v1.0.G024519, HL.SW.v1.0.G009263,
HL.SW.v1.0.G036939, HL.SW.v1.0.G043357, HL.SW.v1.0.G022552, HL.SW.v1.0.G008781, HL.SW.v1.0.G027705, HL.SW.v1.0.G018316, HL.SW.v1.0.G026238, HL.SW.v1.0.G027630, HL.SW.v1.0.G030858, HL.SW.v1.0.G024271, HL.SW.v1.0.G014707, HL.SW.v1.0.G018391, HL.SW.v1.0.G027632, HL.SW.v1.0.G015287, HL.SW.v1.0.G012834, HL.SW.v1.0.G027416, HL.SW.v1.0.G030747, HL.SW.v1.0.G006117, HL.SW.v1.0.G015974, HL.SW.v1.0.G034350, HL.SW.v1.0.G030346, HL.SW.v1.0.G038317, HL.SW.v1.0.G014060, HL.SW.v1.0.G024425, HL.SW.v1.0.G039670,
HL.SW.v1.0.G014232, HL.SW.v1.0.G028683, HL.SW.v1.0.G005520, HL.SW.v1.0.G006484, HL.SW.v1.0.G005870, HL.SW.v1.0.G023023, HL.SW.v1.0.G002699, HL.SW.v1.0.G045181, HL.SW.v1.0.G020463, HL.SW.v1.0.G038275, HL.SW.v1.0.G008492, HL.SW.v1.0.G043702, HL.SW.v1.0.G001671, HL.SW.v1.0.G012982, HL.SW.v1.0.G024877, HL.SW.v1.0.G026761, HL.SW.v1.0.G021734, HL.SW.v1.0.G036805, HL.SW.v1.0.G014471, HL.SW.v1.0.G012305, HL.SW.v1.0.G017048, HL.SW.v1.0.G007307, HL.SW.v1.0.G043970, HL.SW.v1.0.G034690, HL.SW.v1.0.G020647,
HL.SW.v1.0.G010653, HL.SW.v1.0.G023996, HL.SW.v1.0.G014000, HL.SW.v1.0.G030977, HL.SW.v1.0.G003141, HL.SW.v1.0.G045208, HL.SW.v1.0.G020258, HL.SW.v1.0.G013944, HL.SW.v1.0.G035757, HL.SW.v1.0.G032611, HL.SW.v1.0.G001890, HL.SW.v1.0.G018414, HL.SW.v1.0.G037655, HL.SW.v1.0.G026363, HL.SW.v1.0.G010787, HL.SW.v1.0.G001397, HL.SW.v1.0.G017898, HL.SW.v1.0.G046528, HL.SW.v1.0.G034557, HL.SW.v1.0.G045243, HL.SW.v1.0.G043096, HL.SW.v1.0.G025384, HL.SW.v1.0.G036601, HL.SW.v1.0.G010704, HL.SW.v1.0.G002416,
HL.SW.v1.0.G015042, HL.SW.v1.0.G045933, HL.SW.v1.0.G043865, HL.SW.v1.0.G020832, HL.SW.v1.0.G017629, HL.SW.v1.0.G014453, HL.SW.v1.0.G042071, HL.SW.v1.0.G003688, HL.SW.v1.0.G036105, HL.SW.v1.0.G010690, HL.SW.v1.0.G034747, HL.SW.v1.0.G039573, HL.SW.v1.0.G007157, HL.SW.v1.0.G004372, HL.SW.v1.0.G022915, HL.SW.v1.0.G024020, HL.SW.v1.0.G026717, HL.SW.v1.0.G035120, HL.SW.v1.0.G016765, HL.SW.v1.0.G041742, HL.SW.v1.0.G011725, HL.SW.v1.0.G007006, HL.SW.v1.0.G001560, HL.SW.v1.0.G014371, HL.SW.v1.0.G019809,
HL.SW.v1.0.G037159, HL.SW.v1.0.G003016, HL.SW.v1.0.G031212, HL.SW.v1.0.G003676, HL.SW.v1.0.G034628, HL.SW.v1.0.G012134, HL.SW.v1.0.G010451, HL.SW.v1.0.G029414, HL.SW.v1.0.G002510, HL.SW.v1.0.G006358, HL.SW.v1.0.G011795, HL.SW.v1.0.G033561, HL.SW.v1.0.G005806, HL.SW.v1.0.G009320, HL.SW.v1.0.G034759, HL.SW.v1.0.G000463, HL.SW.v1.0.G011575, HL.SW.v1.0.G000986, HL.SW.v1.0.G010954, HL.SW.v1.0.G040868, HL.SW.v1.0.G023446, HL.SW.v1.0.G012165, HL.SW.v1.0.G046622, HL.SW.v1.0.G008202, HL.SW.v1.0.G039476,
HL.SW.v1.0.G001331, HL.SW.v1.0.G020963, HL.SW.v1.0.G013095, HL.SW.v1.0.G036696, HL.SW.v1.0.G005789, HL.SW.v1.0.G028775, HL.SW.v1.0.G043279, HL.SW.v1.0.G045960, HL.SW.v1.0.G004764, HL.SW.v1.0.G017950, HL.SW.v1.0.G045528, HL.SW.v1.0.G044960, HL.SW.v1.0.G011225, HL.SW.v1.0.G027377, HL.SW.v1.0.G035619, HL.SW.v1.0.G011686, HL.SW.v1.0.G024061, HL.SW.v1.0.G036256, HL.SW.v1.0.G003722, HL.SW.v1.0.G016221, HL.SW.v1.0.G021252, HL.SW.v1.0.G022962, HL.SW.v1.0.G013634, HL.SW.v1.0.G004667, HL.SW.v1.0.G033079,
HL.SW.v1.0.G038406, HL.SW.v1.0.G044505, HL.SW.v1.0.G033930, HL.SW.v1.0.G044367, HL.SW.v1.0.G034631, HL.SW.v1.0.G042765, HL.SW.v1.0.G022777, HL.SW.v1.0.G018234, HL.SW.v1.0.G023942, HL.SW.v1.0.G015369, HL.SW.v1.0.G024985, HL.SW.v1.0.G046113, HL.SW.v1.0.G003236, HL.SW.v1.0.G004516, HL.SW.v1.0.G013232, HL.SW.v1.0.G036954, HL.SW.v1.0.G022113, HL.SW.v1.0.G007357, HL.SW.v1.0.G024692, HL.SW.v1.0.G033509, HL.SW.v1.0.G000106, HL.SW.v1.0.G015475, HL.SW.v1.0.G013458, HL.SW.v1.0.G004379, HL.SW.v1.0.G046684,
HL.SW.v1.0.G005150, HL.SW.v1.0.G032242, HL.SW.v1.0.G042805, HL.SW.v1.0.G036956, HL.SW.v1.0.G001128, HL.SW.v1.0.G027447, HL.SW.v1.0.G042081, HL.SW.v1.0.G037306, HL.SW.v1.0.G012257, HL.SW.v1.0.G021491, HL.SW.v1.0.G025939, HL.SW.v1.0.G012453, HL.SW.v1.0.G025225, HL.SW.v1.0.G021204, HL.SW.v1.0.G046323, HL.SW.v1.0.G041926, HL.SW.v1.0.G007455, HL.SW.v1.0.G040211, HL.SW.v1.0.G001506, HL.SW.v1.0.G033198, HL.SW.v1.0.G013797, HL.SW.v1.0.G005741, HL.SW.v1.0.G007789, HL.SW.v1.0.G012280, HL.SW.v1.0.G014442,
HL.SW.v1.0.G029986, HL.SW.v1.0.G017427, HL.SW.v1.0.G021705, HL.SW.v1.0.G006883, HL.SW.v1.0.G027981, HL.SW.v1.0.G021408, HL.SW.v1.0.G032600, HL.SW.v1.0.G023497, HL.SW.v1.0.G022308, HL.SW.v1.0.G009213, HL.SW.v1.0.G028511, HL.SW.v1.0.G026218, HL.SW.v1.0.G031163, HL.SW.v1.0.G024849, HL.SW.v1.0.G010860, HL.SW.v1.0.G028180, HL.SW.v1.0.G000089, HL.SW.v1.0.G039867, HL.SW.v1.0.G000782, HL.SW.v1.0.G044878, HL.SW.v1.0.G042277, HL.SW.v1.0.G032390, HL.SW.v1.0.G020551, HL.SW.v1.0.G043058, HL.SW.v1.0.G011227,
HL.SW.v1.0.G012336, HL.SW.v1.0.G038741, HL.SW.v1.0.G040769, HL.SW.v1.0.G010614, HL.SW.v1.0.G015843, HL.SW.v1.0.G016298, HL.SW.v1.0.G039059, HL.SW.v1.0.G005163, HL.SW.v1.0.G001177, HL.SW.v1.0.G030713, HL.SW.v1.0.G040092, HL.SW.v1.0.G038586, HL.SW.v1.0.G031454, HL.SW.v1.0.G042337, HL.SW.v1.0.G010083, HL.SW.v1.0.G035980, HL.SW.v1.0.G011761, HL.SW.v1.0.G013851, HL.SW.v1.0.G020657, HL.SW.v1.0.G041961, HL.SW.v1.0.G033029, HL.SW.v1.0.G017739, HL.SW.v1.0.G035693, HL.SW.v1.0.G020419, HL.SW.v1.0.G045098,
HL.SW.v1.0.G017929, HL.SW.v1.0.G004857, HL.SW.v1.0.G018388, HL.SW.v1.0.G015678, HL.SW.v1.0.G037997, HL.SW.v1.0.G022980, HL.SW.v1.0.G036431, HL.SW.v1.0.G045131, HL.SW.v1.0.G044324, HL.SW.v1.0.G023196, HL.SW.v1.0.G013332, HL.SW.v1.0.G009912, HL.SW.v1.0.G046405, HL.SW.v1.0.G033345, HL.SW.v1.0.G016067, HL.SW.v1.0.G040370, HL.SW.v1.0.G027991, HL.SW.v1.0.G021838, HL.SW.v1.0.G000624, HL.SW.v1.0.G013337, HL.SW.v1.0.G034838, HL.SW.v1.0.G032756, HL.SW.v1.0.G005653, HL.SW.v1.0.G032670, HL.SW.v1.0.G015360,
HL.SW.v1.0.G016724, HL.SW.v1.0.G018944, HL.SW.v1.0.G013642, HL.SW.v1.0.G031889, HL.SW.v1.0.G027425, HL.SW.v1.0.G022695, HL.SW.v1.0.G001854, HL.SW.v1.0.G017497, HL.SW.v1.0.G030169, HL.SW.v1.0.G028559, HL.SW.v1.0.G006270, HL.SW.v1.0.G041487, HL.SW.v1.0.G025135, HL.SW.v1.0.G038205, HL.SW.v1.0.G039734, HL.SW.v1.0.G037989, HL.SW.v1.0.G044640, HL.SW.v1.0.G021239, HL.SW.v1.0.G011253, HL.SW.v1.0.G008983, HL.SW.v1.0.G030469, HL.SW.v1.0.G041849, HL.SW.v1.0.G036737, HL.SW.v1.0.G033407, HL.SW.v1.0.G044186,
HL.SW.v1.0.G039682, HL.SW.v1.0.G008964, HL.SW.v1.0.G042607, HL.SW.v1.0.G043018, HL.SW.v1.0.G042557, HL.SW.v1.0.G042521, HL.SW.v1.0.G000366, HL.SW.v1.0.G007109, HL.SW.v1.0.G029256, HL.SW.v1.0.G044619, HL.SW.v1.0.G030920, HL.SW.v1.0.G025105, HL.SW.v1.0.G017428, HL.SW.v1.0.G009860, HL.SW.v1.0.G007657, HL.SW.v1.0.G018976, HL.SW.v1.0.G019712, HL.SW.v1.0.G001652, HL.SW.v1.0.G001111, HL.SW.v1.0.G027255, HL.SW.v1.0.G032014, HL.SW.v1.0.G014025, HL.SW.v1.0.G017552, HL.SW.v1.0.G043778, HL.SW.v1.0.G035003,
HL.SW.v1.0.G001899, HL.SW.v1.0.G025998, HL.SW.v1.0.G005708, HL.SW.v1.0.G016515, HL.SW.v1.0.G010293, HL.SW.v1.0.G036942, HL.SW.v1.0.G031286, HL.SW.v1.0.G035017, HL.SW.v1.0.G001182, HL.SW.v1.0.G032513, HL.SW.v1.0.G045873, HL.SW.v1.0.G021883, HL.SW.v1.0.G017255, HL.SW.v1.0.G016158, HL.SW.v1.0.G032056, HL.SW.v1.0.G026370, HL.SW.v1.0.G037176, HL.SW.v1.0.G046554, HL.SW.v1.0.G011228, HL.SW.v1.0.G018712, HL.SW.v1.0.G033136, HL.SW.v1.0.G013304, HL.SW.v1.0.G038519, HL.SW.v1.0.G034278, HL.SW.v1.0.G030728,
HL.SW.v1.0.G042676, HL.SW.v1.0.G006817, HL.SW.v1.0.G035749, HL.SW.v1.0.G045547, HL.SW.v1.0.G033243, HL.SW.v1.0.G011763, HL.SW.v1.0.G033488, HL.SW.v1.0.G019733, HL.SW.v1.0.G010352, HL.SW.v1.0.G009904, HL.SW.v1.0.G010171, HL.SW.v1.0.G013379, HL.SW.v1.0.G011270, HL.SW.v1.0.G038264, HL.SW.v1.0.G037765, HL.SW.v1.0.G016431, HL.SW.v1.0.G042444, HL.SW.v1.0.G045381, HL.SW.v1.0.G002879, HL.SW.v1.0.G034295, HL.SW.v1.0.G029043, HL.SW.v1.0.G039238, HL.SW.v1.0.G030126, HL.SW.v1.0.G036454, HL.SW.v1.0.G032012,
HL.SW.v1.0.G028568, HL.SW.v1.0.G016927, HL.SW.v1.0.G014398, HL.SW.v1.0.G026361, HL.SW.v1.0.G029509, HL.SW.v1.0.G006431, HL.SW.v1.0.G028911, HL.SW.v1.0.G011807, HL.SW.v1.0.G010300, HL.SW.v1.0.G014365, HL.SW.v1.0.G024990, HL.SW.v1.0.G025944, HL.SW.v1.0.G019715, HL.SW.v1.0.G006317, HL.SW.v1.0.G041480, HL.SW.v1.0.G003448, HL.SW.v1.0.G039650, HL.SW.v1.0.G001624, HL.SW.v1.0.G008324, HL.SW.v1.0.G041492, HL.SW.v1.0.G015393, HL.SW.v1.0.G032653, HL.SW.v1.0.G020236, HL.SW.v1.0.G042790, HL.SW.v1.0.G041807,
HL.SW.v1.0.G016445, HL.SW.v1.0.G007591, HL.SW.v1.0.G043575, HL.SW.v1.0.G029298, HL.SW.v1.0.G001509, HL.SW.v1.0.G036692, HL.SW.v1.0.G044060, HL.SW.v1.0.G019854, HL.SW.v1.0.G032086, HL.SW.v1.0.G014663, HL.SW.v1.0.G017031, HL.SW.v1.0.G030524, HL.SW.v1.0.G007526, HL.SW.v1.0.G026863, HL.SW.v1.0.G006477, HL.SW.v1.0.G005330, HL.SW.v1.0.G021284, HL.SW.v1.0.G044013, HL.SW.v1.0.G014541, HL.SW.v1.0.G025009, HL.SW.v1.0.G042025, HL.SW.v1.0.G026423, HL.SW.v1.0.G000259, HL.SW.v1.0.G010987, HL.SW.v1.0.G037959,
HL.SW.v1.0.G008038, HL.SW.v1.0.G014712, HL.SW.v1.0.G016931, HL.SW.v1.0.G007297, HL.SW.v1.0.G023349, HL.SW.v1.0.G016377, HL.SW.v1.0.G037859, HL.SW.v1.0.G030147, HL.SW.v1.0.G033798, HL.SW.v1.0.G020057, HL.SW.v1.0.G031963, HL.SW.v1.0.G038609, HL.SW.v1.0.G014284, HL.SW.v1.0.G031560, HL.SW.v1.0.G043454, HL.SW.v1.0.G013584, HL.SW.v1.0.G021892, HL.SW.v1.0.G010564, HL.SW.v1.0.G044837, HL.SW.v1.0.G017617, HL.SW.v1.0.G004347, HL.SW.v1.0.G004451, HL.SW.v1.0.G011035, HL.SW.v1.0.G044548, HL.SW.v1.0.G000907,
HL.SW.v1.0.G014694, HL.SW.v1.0.G006243, HL.SW.v1.0.G011726, HL.SW.v1.0.G013187, HL.SW.v1.0.G018424, HL.SW.v1.0.G004946, HL.SW.v1.0.G015689, HL.SW.v1.0.G008238, HL.SW.v1.0.G035364, HL.SW.v1.0.G042858, HL.SW.v1.0.G022120, HL.SW.v1.0.G026614, HL.SW.v1.0.G006360, HL.SW.v1.0.G039347, HL.SW.v1.0.G033312, HL.SW.v1.0.G009929, HL.SW.v1.0.G004620, HL.SW.v1.0.G032624, HL.SW.v1.0.G007103, HL.SW.v1.0.G003939, HL.SW.v1.0.G001532, HL.SW.v1.0.G036565, HL.SW.v1.0.G017482, HL.SW.v1.0.G030222, HL.SW.v1.0.G039788,
HL.SW.v1.0.G042086, HL.SW.v1.0.G018344, HL.SW.v1.0.G026180, HL.SW.v1.0.G004933, HL.SW.v1.0.G003445, HL.SW.v1.0.G041440, HL.SW.v1.0.G013422, HL.SW.v1.0.G024842, HL.SW.v1.0.G018756, HL.SW.v1.0.G036226, HL.SW.v1.0.G018224, HL.SW.v1.0.G042069, HL.SW.v1.0.G003331, HL.SW.v1.0.G005324, HL.SW.v1.0.G027842, HL.SW.v1.0.G033806, HL.SW.v1.0.G020472, HL.SW.v1.0.G042947, HL.SW.v1.0.G038969, HL.SW.v1.0.G028318, HL.SW.v1.0.G028981, HL.SW.v1.0.G029880, HL.SW.v1.0.G009372, HL.SW.v1.0.G022782, HL.SW.v1.0.G043612,
HL.SW.v1.0.G004796, HL.SW.v1.0.G024253, HL.SW.v1.0.G022839, HL.SW.v1.0.G032709, HL.SW.v1.0.G010378, HL.SW.v1.0.G034388, HL.SW.v1.0.G036953, HL.SW.v1.0.G046435, HL.SW.v1.0.G007417, HL.SW.v1.0.G035897, HL.SW.v1.0.G014821, HL.SW.v1.0.G045602, HL.SW.v1.0.G008435, HL.SW.v1.0.G030487, HL.SW.v1.0.G039250, HL.SW.v1.0.G044120, HL.SW.v1.0.G014543, HL.SW.v1.0.G015746, HL.SW.v1.0.G028917, HL.SW.v1.0.G030530, HL.SW.v1.0.G022673, HL.SW.v1.0.G007196, HL.SW.v1.0.G025940, HL.SW.v1.0.G025932, HL.SW.v1.0.G002707,
HL.SW.v1.0.G041212, HL.SW.v1.0.G000988, HL.SW.v1.0.G000363, HL.SW.v1.0.G029748, HL.SW.v1.0.G042946, HL.SW.v1.0.G041354, HL.SW.v1.0.G039987, HL.SW.v1.0.G042995, HL.SW.v1.0.G042840, HL.SW.v1.0.G040171, HL.SW.v1.0.G000347, HL.SW.v1.0.G021311, HL.SW.v1.0.G013019, HL.SW.v1.0.G008713, HL.SW.v1.0.G010889, HL.SW.v1.0.G015004, HL.SW.v1.0.G022334, HL.SW.v1.0.G037742, HL.SW.v1.0.G028017, HL.SW.v1.0.G015964, HL.SW.v1.0.G009979, HL.SW.v1.0.G013146, HL.SW.v1.0.G011489, HL.SW.v1.0.G012357, HL.SW.v1.0.G044003,
HL.SW.v1.0.G005141, HL.SW.v1.0.G041302, HL.SW.v1.0.G006371, HL.SW.v1.0.G018039, HL.SW.v1.0.G042949, HL.SW.v1.0.G030130, HL.SW.v1.0.G013431, HL.SW.v1.0.G014331, HL.SW.v1.0.G045510, HL.SW.v1.0.G031513, HL.SW.v1.0.G023671, HL.SW.v1.0.G000506, HL.SW.v1.0.G006882, HL.SW.v1.0.G046305, HL.SW.v1.0.G033332, HL.SW.v1.0.G045760, HL.SW.v1.0.G010108, HL.SW.v1.0.G013114, HL.SW.v1.0.G014346, HL.SW.v1.0.G040572, HL.SW.v1.0.G044737, HL.SW.v1.0.G014268, HL.SW.v1.0.G021409, HL.SW.v1.0.G002556, HL.SW.v1.0.G032371,
HL.SW.v1.0.G009657, HL.SW.v1.0.G040192, HL.SW.v1.0.G021745, HL.SW.v1.0.G041524, HL.SW.v1.0.G009460, HL.SW.v1.0.G022448, HL.SW.v1.0.G002836, HL.SW.v1.0.G018131, HL.SW.v1.0.G025300, HL.SW.v1.0.G042477, HL.SW.v1.0.G039056, HL.SW.v1.0.G031769, HL.SW.v1.0.G038937, HL.SW.v1.0.G031283, HL.SW.v1.0.G033526, HL.SW.v1.0.G001458, HL.SW.v1.0.G029393, HL.SW.v1.0.G040612, HL.SW.v1.0.G021531, HL.SW.v1.0.G019765, HL.SW.v1.0.G037474, HL.SW.v1.0.G001636, HL.SW.v1.0.G001092, HL.SW.v1.0.G028394, HL.SW.v1.0.G014233,
HL.SW.v1.0.G007299, HL.SW.v1.0.G036944, HL.SW.v1.0.G037101, HL.SW.v1.0.G020474, HL.SW.v1.0.G015082, HL.SW.v1.0.G013278, HL.SW.v1.0.G001752, HL.SW.v1.0.G025688, HL.SW.v1.0.G029714, HL.SW.v1.0.G037534, HL.SW.v1.0.G041695, HL.SW.v1.0.G017070, HL.SW.v1.0.G010919, HL.SW.v1.0.G040594, HL.SW.v1.0.G001316, HL.SW.v1.0.G044406, HL.SW.v1.0.G003450, HL.SW.v1.0.G035653, HL.SW.v1.0.G035807, HL.SW.v1.0.G036639, HL.SW.v1.0.G002606, HL.SW.v1.0.G045725, HL.SW.v1.0.G033605, HL.SW.v1.0.G030267, HL.SW.v1.0.G022565,
HL.SW.v1.0.G039851, HL.SW.v1.0.G006149, HL.SW.v1.0.G029999, HL.SW.v1.0.G021713, HL.SW.v1.0.G006944, HL.SW.v1.0.G017630, HL.SW.v1.0.G012464, HL.SW.v1.0.G003927, HL.SW.v1.0.G011846, HL.SW.v1.0.G017361, HL.SW.v1.0.G012170, HL.SW.v1.0.G039711, HL.SW.v1.0.G029513, HL.SW.v1.0.G025917, HL.SW.v1.0.G025583, HL.SW.v1.0.G003643, HL.SW.v1.0.G031681, HL.SW.v1.0.G004457, HL.SW.v1.0.G028584, HL.SW.v1.0.G044589, HL.SW.v1.0.G029544, HL.SW.v1.0.G036034, HL.SW.v1.0.G002082, HL.SW.v1.0.G000020, HL.SW.v1.0.G013588,
HL.SW.v1.0.G019707, HL.SW.v1.0.G014397, HL.SW.v1.0.G022450, HL.SW.v1.0.G041571, HL.SW.v1.0.G034177, HL.SW.v1.0.G005498, HL.SW.v1.0.G011966, HL.SW.v1.0.G043477, HL.SW.v1.0.G017454, HL.SW.v1.0.G011063, HL.SW.v1.0.G032668, HL.SW.v1.0.G006839, HL.SW.v1.0.G034138, HL.SW.v1.0.G011773, HL.SW.v1.0.G044403, HL.SW.v1.0.G025796, HL.SW.v1.0.G010665, HL.SW.v1.0.G010235, HL.SW.v1.0.G010979, HL.SW.v1.0.G020091, HL.SW.v1.0.G040334, HL.SW.v1.0.G006880, HL.SW.v1.0.G031100, HL.SW.v1.0.G021004, HL.SW.v1.0.G022568,
HL.SW.v1.0.G018454, HL.SW.v1.0.G035446, HL.SW.v1.0.G041421, HL.SW.v1.0.G005858, HL.SW.v1.0.G001167, HL.SW.v1.0.G017890, HL.SW.v1.0.G035307, HL.SW.v1.0.G025450, HL.SW.v1.0.G027978, HL.SW.v1.0.G040640, HL.SW.v1.0.G021768, HL.SW.v1.0.G045579, HL.SW.v1.0.G039776, HL.SW.v1.0.G034794, HL.SW.v1.0.G002720, HL.SW.v1.0.G012218, HL.SW.v1.0.G014574, HL.SW.v1.0.G030393, HL.SW.v1.0.G043413, HL.SW.v1.0.G019365, HL.SW.v1.0.G042405, HL.SW.v1.0.G000488, HL.SW.v1.0.G001346, HL.SW.v1.0.G041288, HL.SW.v1.0.G023133,
HL.SW.v1.0.G024309, HL.SW.v1.0.G012231, HL.SW.v1.0.G018178, HL.SW.v1.0.G034275, HL.SW.v1.0.G012801, HL.SW.v1.0.G031355, HL.SW.v1.0.G025580, HL.SW.v1.0.G042206, HL.SW.v1.0.G038645, HL.SW.v1.0.G020752, HL.SW.v1.0.G028165, HL.SW.v1.0.G031600, HL.SW.v1.0.G035281, HL.SW.v1.0.G045135, HL.SW.v1.0.G042755, HL.SW.v1.0.G015646, HL.SW.v1.0.G027653, HL.SW.v1.0.G027074, HL.SW.v1.0.G013769, HL.SW.v1.0.G035765, HL.SW.v1.0.G037152, HL.SW.v1.0.G014013, HL.SW.v1.0.G006495, HL.SW.v1.0.G017726, HL.SW.v1.0.G027925,
HL.SW.v1.0.G022580, HL.SW.v1.0.G046286, HL.SW.v1.0.G037819, HL.SW.v1.0.G024000, HL.SW.v1.0.G039974, HL.SW.v1.0.G027002, HL.SW.v1.0.G022183, HL.SW.v1.0.G034799, HL.SW.v1.0.G024204, HL.SW.v1.0.G003696, HL.SW.v1.0.G000569, HL.SW.v1.0.G035662, HL.SW.v1.0.G018149, HL.SW.v1.0.G010408, HL.SW.v1.0.G028346, HL.SW.v1.0.G033216, HL.SW.v1.0.G001689, HL.SW.v1.0.G040831, HL.SW.v1.0.G020757, HL.SW.v1.0.G026267, HL.SW.v1.0.G003254, HL.SW.v1.0.G022691, HL.SW.v1.0.G030338, HL.SW.v1.0.G002029, HL.SW.v1.0.G028962,
HL.SW.v1.0.G041688, HL.SW.v1.0.G014777, HL.SW.v1.0.G022142, HL.SW.v1.0.G041345, HL.SW.v1.0.G014172, HL.SW.v1.0.G016979, HL.SW.v1.0.G042548, HL.SW.v1.0.G020720, HL.SW.v1.0.G025430, HL.SW.v1.0.G005771, HL.SW.v1.0.G026535, HL.SW.v1.0.G015911, HL.SW.v1.0.G012113, HL.SW.v1.0.G002147, HL.SW.v1.0.G043318, HL.SW.v1.0.G036081, HL.SW.v1.0.G040384, HL.SW.v1.0.G025048, HL.SW.v1.0.G012308, HL.SW.v1.0.G009845, HL.SW.v1.0.G015741, HL.SW.v1.0.G033514, HL.SW.v1.0.G027036, HL.SW.v1.0.G016626, HL.SW.v1.0.G045649,
HL.SW.v1.0.G017096, HL.SW.v1.0.G024244, HL.SW.v1.0.G040141, HL.SW.v1.0.G045428, HL.SW.v1.0.G019934, HL.SW.v1.0.G016015, HL.SW.v1.0.G035968, HL.SW.v1.0.G020413, HL.SW.v1.0.G006067, HL.SW.v1.0.G000104, HL.SW.v1.0.G014422, HL.SW.v1.0.G008867, HL.SW.v1.0.G009224, HL.SW.v1.0.G010538, HL.SW.v1.0.G020255, HL.SW.v1.0.G028280, HL.SW.v1.0.G038310, HL.SW.v1.0.G022364, HL.SW.v1.0.G021708, HL.SW.v1.0.G040479, HL.SW.v1.0.G019761, HL.SW.v1.0.G000755, HL.SW.v1.0.G015166, HL.SW.v1.0.G045403, HL.SW.v1.0.G029581,
HL.SW.v1.0.G021790, HL.SW.v1.0.G019037, HL.SW.v1.0.G012144, HL.SW.v1.0.G001979, HL.SW.v1.0.G032741, HL.SW.v1.0.G025486, HL.SW.v1.0.G038191, HL.SW.v1.0.G023508, HL.SW.v1.0.G038357, HL.SW.v1.0.G001975, HL.SW.v1.0.G007377, HL.SW.v1.0.G027858, HL.SW.v1.0.G016576, HL.SW.v1.0.G013643, HL.SW.v1.0.G012588, HL.SW.v1.0.G019486, HL.SW.v1.0.G028852, HL.SW.v1.0.G038221, HL.SW.v1.0.G033554, HL.SW.v1.0.G044558, HL.SW.v1.0.G029933, HL.SW.v1.0.G001208, HL.SW.v1.0.G008655, HL.SW.v1.0.G033339, HL.SW.v1.0.G024294,
HL.SW.v1.0.G004423, HL.SW.v1.0.G028651, HL.SW.v1.0.G024085, HL.SW.v1.0.G005356, HL.SW.v1.0.G004979, HL.SW.v1.0.G019931, HL.SW.v1.0.G001057, HL.SW.v1.0.G033344, HL.SW.v1.0.G046172, HL.SW.v1.0.G043054, HL.SW.v1.0.G040448, HL.SW.v1.0.G015020, HL.SW.v1.0.G003411, HL.SW.v1.0.G002997, HL.SW.v1.0.G027396, HL.SW.v1.0.G016673, HL.SW.v1.0.G026497, HL.SW.v1.0.G014933, HL.SW.v1.0.G030628, HL.SW.v1.0.G023170, HL.SW.v1.0.G019153, HL.SW.v1.0.G005787, HL.SW.v1.0.G018233, HL.SW.v1.0.G025983, HL.SW.v1.0.G010933,
HL.SW.v1.0.G043455, HL.SW.v1.0.G046205, HL.SW.v1.0.G044897, HL.SW.v1.0.G030633, HL.SW.v1.0.G001161, HL.SW.v1.0.G038187, HL.SW.v1.0.G039829, HL.SW.v1.0.G002100, HL.SW.v1.0.G035889, HL.SW.v1.0.G023799, HL.SW.v1.0.G045078, HL.SW.v1.0.G024160, HL.SW.v1.0.G035779, HL.SW.v1.0.G028361, HL.SW.v1.0.G010432, HL.SW.v1.0.G009262, HL.SW.v1.0.G027261, HL.SW.v1.0.G020301, HL.SW.v1.0.G020450, HL.SW.v1.0.G036579, HL.SW.v1.0.G043114, HL.SW.v1.0.G000417, HL.SW.v1.0.G009506, HL.SW.v1.0.G026849, HL.SW.v1.0.G008193,
HL.SW.v1.0.G008418, HL.SW.v1.0.G038679, HL.SW.v1.0.G008282, HL.SW.v1.0.G034700, HL.SW.v1.0.G015242, HL.SW.v1.0.G023182, HL.SW.v1.0.G007451, HL.SW.v1.0.G038321, HL.SW.v1.0.G029887, HL.SW.v1.0.G023535, HL.SW.v1.0.G041900, HL.SW.v1.0.G030499, HL.SW.v1.0.G029756, HL.SW.v1.0.G046188, HL.SW.v1.0.G021419, HL.SW.v1.0.G044490, HL.SW.v1.0.G000155, HL.SW.v1.0.G032278, HL.SW.v1.0.G031479, HL.SW.v1.0.G028043, HL.SW.v1.0.G030090, HL.SW.v1.0.G036879, HL.SW.v1.0.G016928, HL.SW.v1.0.G039728, HL.SW.v1.0.G014262,
HL.SW.v1.0.G000059, HL.SW.v1.0.G018594, HL.SW.v1.0.G000505, HL.SW.v1.0.G038681, HL.SW.v1.0.G031973, HL.SW.v1.0.G002808, HL.SW.v1.0.G023843, HL.SW.v1.0.G026799, HL.SW.v1.0.G045554, HL.SW.v1.0.G029562, HL.SW.v1.0.G039285, HL.SW.v1.0.G000670, HL.SW.v1.0.G038702, HL.SW.v1.0.G041131, HL.SW.v1.0.G039624, HL.SW.v1.0.G015566, HL.SW.v1.0.G017221, HL.SW.v1.0.G014342, HL.SW.v1.0.G020947, HL.SW.v1.0.G019875, HL.SW.v1.0.G011410, HL.SW.v1.0.G028807, HL.SW.v1.0.G034440, HL.SW.v1.0.G008794, HL.SW.v1.0.G012223,
HL.SW.v1.0.G011174, HL.SW.v1.0.G005800, HL.SW.v1.0.G019292, HL.SW.v1.0.G040486, HL.SW.v1.0.G022734, HL.SW.v1.0.G040827, HL.SW.v1.0.G028874, HL.SW.v1.0.G013932, HL.SW.v1.0.G039354, HL.SW.v1.0.G033660, HL.SW.v1.0.G017944, HL.SW.v1.0.G026766, HL.SW.v1.0.G043912, HL.SW.v1.0.G005672, HL.SW.v1.0.G005267, HL.SW.v1.0.G020315, HL.SW.v1.0.G020814, HL.SW.v1.0.G021725, HL.SW.v1.0.G036561, HL.SW.v1.0.G031366, HL.SW.v1.0.G045623, HL.SW.v1.0.G024379, HL.SW.v1.0.G017703, HL.SW.v1.0.G025377, HL.SW.v1.0.G003245,
HL.SW.v1.0.G041750, HL.SW.v1.0.G043938, HL.SW.v1.0.G010166, HL.SW.v1.0.G012504, HL.SW.v1.0.G012283, HL.SW.v1.0.G045551, HL.SW.v1.0.G020625, HL.SW.v1.0.G018442, HL.SW.v1.0.G010598, HL.SW.v1.0.G007186, HL.SW.v1.0.G043178, HL.SW.v1.0.G033770, HL.SW.v1.0.G012952, HL.SW.v1.0.G034268, HL.SW.v1.0.G011304, HL.SW.v1.0.G004817, HL.SW.v1.0.G038049, HL.SW.v1.0.G021877, HL.SW.v1.0.G025289
